Organism: Fragaria vesca
Source: MapMan bin assignment (PLAZA 5.0)

Genes assigned to this bin (2):
- FvH4_1g02850
- FvH4_2g29010

MapMan bin: RNA biosynthesis > transcriptional regulation > transcriptional repression > PPD-KIX repressor complex > component KIX
Identifier: 15.5.51.7.2
Parent bin: RNA biosynthesis > transcriptional regulation > transcriptional repression > PPD-KIX repressor complex
